# Pld1
Organism: Mus musculus (translated from human by orthology)
Modification: phosphorylation
Evidence: text mining, prediction, high-throughput screens or automatic expansion of pathway diagrams; not curated as such by hand; the effect may be indirect

Proteins and sites reported downstream:
- Dab2: Ser24 [Sparser; PMID 33557943]
- Ulk1: Ser757 [REACH; PMID 25475140]